L-isoleucine biosynthesis IV in Ectocarpus subulatus
Subsystem of phaeogem Ectocarpus subulatus, a genome-scale metabolic model of Ectocarpus subulatus. It holds 3 reactions and 29 genes.

1. 2-aceto-2-hydroxy-butyrate synthase (ACETOOHBUTSYN-RXN)
   H+ + pyruvate + 2-oxobutanoate -> (S)-2-aceto-2-hydroxybutanoate + CO2  (cytosol)
   Genes: (predicted_Ecto_sp1_M_contig5239_12757_1_vs_scaffold416) or (predicted_Ecto_sp5_F_contig19509_4823_1_vs_scaffold416) or (predicted_H_elongata_contig31_9179_1_vs_scaffold416) or (predicted_H_paniculata_contig57601_13336_1_vs_scaffold416) or (predicted_H_elongata_contig146745_3174_1_vs_scaffold416) or (predicted_Ecto_sp3_F_contig67_14774_1_vs_scaffold416) or (predicted_S_latissima_F_contig2461_7719_1_vs_scaffold416) or (predicted_D_dichotoma_M_contig2075_6708_1_vs_scaffold416) or (predicted_Ecto_sp2_M_contig11437_1109_1_vs_scaffold416) or (predicted_E_fasciculatus_M_contig739_17074_1_vs_scaffold416) or (predicted_L_elsbetiae_contig361_10574_1_vs_scaffold416) or (predicted_Ecto_sp1_M_contig3772_9924_1_vs_scaffold416) or (predicted_Ecto_sp2_M_contig5676_12345_1_vs_scaffold416) or (predicted_Ecto_sp1_M_contig12022_1358_1_vs_scaffold416) or (predicted_E_crouaniorum_2c_M_contig239_7143_1_vs_scaffold416) or (predicted_H_paniculata_contig50766_12359_1_vs_scaffold416) or (predicted_C_linearis_contig159_3528_1_vs_scaffold416) or (predicted_Ecto_sp5_F_contig11843_1344_1_vs_scaffold416) or (predicted_H_elongata_contig20719_5940_1_vs_scaffold416) or (predicted_Ecto_sp2_M_contig1187_1413_1_vs_scaffold416) or (predicted_E_fasciculatus_M_contig203_6781_1_vs_scaffold416)

2. L-Isoleucine:2-oxoglutarate aminotransferase (BRANCHED-CHAINAMINOTRANSFERILEU-RXN)
   L-isoleucine + 2-oxoglutarate <-> L-glutamate + (3S)-3-methyl-2-oxopentanoate  (cytosol)
   Genes: (EsuBft35_28) or (EsuBft101_6) or (EsuBft35_30) or (EsuBft35_33) or (EsuBft35_33 and EsuBft35_30) or (EsuBft35_29) or (EsuBft35_34)

3. 2,3-Dihydroxy-3-methylvalerate dehydratase (DIHYDROXYMETVALDEHYDRAT-RXN)
   (R)-2,3-dihydroxy-3-methylpentanoate -> (3S)-3-methyl-2-oxopentanoate + H2O  (cytosol)
   Genes: (EsuBft252_6) or (EsuBft252_7)

Genes: predicted_Ecto_sp1_M_contig5239_12757_1_vs_scaffold416, predicted_Ecto_sp5_F_contig19509_4823_1_vs_scaffold416, predicted_H_elongata_contig31_9179_1_vs_scaffold416, predicted_H_paniculata_contig57601_13336_1_vs_scaffold416, predicted_H_elongata_contig146745_3174_1_vs_scaffold416, predicted_Ecto_sp3_F_contig67_14774_1_vs_scaffold416, predicted_S_latissima_F_contig2461_7719_1_vs_scaffold416, predicted_D_dichotoma_M_contig2075_6708_1_vs_scaffold416, predicted_Ecto_sp2_M_contig11437_1109_1_vs_scaffold416, predicted_E_fasciculatus_M_contig739_17074_1_vs_scaffold416, predicted_L_elsbetiae_contig361_10574_1_vs_scaffold416, predicted_Ecto_sp1_M_contig3772_9924_1_vs_scaffold416, predicted_Ecto_sp2_M_contig5676_12345_1_vs_scaffold416, predicted_Ecto_sp1_M_contig12022_1358_1_vs_scaffold416, predicted_E_crouaniorum_2c_M_contig239_7143_1_vs_scaffold416, predicted_H_paniculata_contig50766_12359_1_vs_scaffold416, predicted_C_linearis_contig159_3528_1_vs_scaffold416, predicted_Ecto_sp5_F_contig11843_1344_1_vs_scaffold416, predicted_H_elongata_contig20719_5940_1_vs_scaffold416, predicted_Ecto_sp2_M_contig1187_1413_1_vs_scaffold416, predicted_E_fasciculatus_M_contig203_6781_1_vs_scaffold416, EsuBft35_28, EsuBft101_6, EsuBft35_30, EsuBft35_33, EsuBft35_29, EsuBft35_34, EsuBft252_6, EsuBft252_7